MapMan bin: Nutrient uptake > nitrogen assimilation > nitrate uptake system > regulatory factor (NRT3)
Species: Oryza alta
Database: MapMan bin assignment (PLAZA 5.0)
Identifier: 25.1.2.6
Parent bin: Nutrient uptake > nitrogen assimilation > nitrate uptake system

Genes assigned to this bin (4):
- GWHGAZTO079804
- GWHGAZTO030120
- GWHGAZTO070965
- GWHGAZTO019337
